One subsystem of EMBL GEMs Rhodococcus aetherivorans IcdP1, a genome-scale metabolic model of Rhodococcus aetherivorans IcdP1: 16 reactions and 12 genes.
The model file names no subsystems; reactions are grouped by the subsystem or pathway that their identifiers have in BiGG, VMH, KEGG or MetaCyc, so a group may be only a fragment of its pathway.

- Glycolaldehyde + H2O + NAD+ -> Glycolate + 2 H+ + NADH in the cytosol. Glycolaldehyde dehydrogenase (EC 1.2.1.21), encoded by OCS65_RS10350 [WP_006947089_1] or WP_050034283.1.
- ATP + 2 Amino 4 hydroxy 6 hydroxymethyl 7 8 dihydropteridine -> AMP + H+ + 2 Amino 4 hydroxy 6 hydroxymethyl 7 8 dihydropteridine diphosphate in the cytosol. 2-amino-4-hydroxy-6-hydroxymethyldihydropteridine diphosphokinase, encoded by folK [WP_050034528_1].
- 4-Aminobenzoate + 2 Amino 4 hydroxy 6 hydroxymethyl 7 8 dihydropteridine diphosphate -> Dihydropteroate + Diphosphate in the cytosol. Dihydropteroate synthase (EC 2.5.1.15), encoded by WP_029540711.1 or folP [WP_029542462_1].
- 7,8-Dihydrofolate + NADP+ <-> NADPH + Folate in the cytosol. Dihydrofolate reductase, no gene assigned.
- NADPH + Folate -> 7,8-Dihydrofolate + NADP+ in the cytosol. Folate reductase (EC 1.5.1.3), encoded by WP_050034744.1.
- 5-Formyltetrahydrofolate + H+ -> H2O + 5,10-Methenyltetrahydrofolate in the cytosol. Aminomethyltransferase (EC 2.1.2.10), encoded by WP_029544243.1.
- H2O + 5,10-Methenyltetrahydrofolate <-> 10-Formyltetrahydrofolate + H+ in the cytosol. Methenyltetrahydrofolate cyclohydrolase (EC 3.5.4.9), encoded by WP_006945857.1.
- 10-Formyltetrahydrofolate + H2O -> Formate + H+ + 5,6,7,8-Tetrahydrofolate in the cytosol. Formyltetrahydrofolate deformylase (EC 3.5.1.10), encoded by purU [WP_006946510_1].
- Glycine + NAD+ + 5,6,7,8-Tetrahydrofolate -> CO2 + 5,10-Methylenetetrahydrofolate + NADH + Ammonium in the cytosol. Glycine Cleavage System (EC 2.1.2.10), encoded by WP_050035287.1.
- 5,10-Methylenetetrahydrofolate + NADP+ <-> 5,10-Methenyltetrahydrofolate + NADPH in the cytosol. Methylenetetrahydrofolate dehydrogenase (NADP) (EC 1.5.1.5), encoded by WP_006945857.1.
- H2O + 5,10-Methenyltetrahydrofolate -> 5-Formyltetrahydrofolate + H+ in the cytosol. Tetrahydrofolate aminomethyltransferase (EC 2.1.2.10), no gene assigned.
- 5-Formyltetrahydrofolate + ATP -> ADP + 5,10-Methenyltetrahydrofolate + Phosphate in the cytosol. 5 formethyltetrahydrofolate cyclo ligase (EC 6.3.3.2), encoded by OCS65_RS21985 [WP_006944966_1].
- 5,10-Methylenetetrahydrofolate + NAD+ -> 5,10-Methenyltetrahydrofolate + NADH in the cytosol. Methylenetetrahydrofolate dehydrogenase  NAD (EC 1.5.1.15), encoded by WP_006945857.1.
- 2 H+ + 5,10-Methylenetetrahydrofolate + NADH -> 5-Methyltetrahydrofolate + NAD+ in the cytosol. 5,10-methylenetetrahydrofolate reductase (NADH) (EC 1.5.1.20), encoded by WP_029544197.1.
- H+ + 5,10-Methylenetetrahydrofolate + NADH -> 5-Methyltetrahydrofolate + NAD+ in the cytosol. 5,10-methylenetetrahydrofolate reductase (NADH) (EC 1.5.1.20), encoded by WP_029544197.1.
- 2 H+ + 5,10-Methylenetetrahydrofolate + NADPH -> 5-Methyltetrahydrofolate + NADP+ in the cytosol. 5 10 methylenetetrahydrofolatereductase  NADPH (EC 1.5.1.20), encoded by WP_029544197.1.

Genes: WP_029540711.1, folP, WP_050034744.1, WP_029544243.1, OCS65_RS21985, purU, OCS65_RS10350, WP_050034283.1, WP_050035287.1, folK, WP_006945857.1, WP_029544197.1

Subsystem: Folate Metabolism